MapMan bin: RNA processing > organelle machinery > ribonuclease activities > endoribonuclease (CSP41)
Species: Setaria italica
Database: MapMan bin assignment (PLAZA 5.0)
Identifier: 16.11.1.5
Parent bin: RNA processing > organelle machinery > ribonuclease activities

Genes assigned to this bin (2):
- Seita.2G082400
- Seita.3G304400
